# Photosynthesis > photophosphorylation > photosystem I > PS-I complex > component PsaH

Organism: Marchantia polymorpha
Source: MapMan bin assignment (PLAZA 5.0)

Genes assigned to this bin (1):
- Mapoly0009s0008

Identifier: 1.1.4.2.8
Parent bin: Photosynthesis > photophosphorylation > photosystem I > PS-I complex
